Campylobacter jejuni subsp. jejuni RM3196

Carbohydrate-active enzymes of this genome, by CAZy family (locus or protein name [GenBank protein]).
Taxonomy ID: 32022
Lineage: cellular organisms; Bacteria; Pseudomonadati; Campylobacterota; Epsilonproteobacteria; Campylobacterales; Campylobacteraceae; Campylobacter; Campylobacter jejuni
Glycoside Hydrolases (GH) in 3 proteins; GlycosylTransferases (GT) in 26 proteins; Carbohydrate Esterases (CE) in 1 proteins; Carbohydrate-Binding Modules (CBM) in 1 proteins

GH23
  CjjRM3196_0862 (SlT) [ALF93528.1]
GH23+CBM50
  CjjRM3196_0622 (MltD) [ALF93302.1]
GHnc
  CjjRM3196_1526 [ALF94166.1]
GT2
  CjjRM3196_1161 (WaaV) [ALF93812.1]
  CjjRM3196_1153 [ALF93805.1]
  CjjRM3196_1155 (CgtB) [ALF93806.1]
  CjjRM3196_1442 [ALF94084.1]
  CjjRM3196_1145 (PglI) [ALF93797.1]
  CjjRM3196_1443 [ALF94085.1]
GT2+GT2
  CjjRM3196_1152 (fragment) [ALF93804.1]
GT4
  CjjRM3196_1144 (PglJ) [ALF93796.1]
  CjjRM3196_1146 (PglH) [ALF93798.1]
  CjjRM3196_1142 (PglA) [ALF93794.1]
GT8
  CjjRM3196_1437 [ALF94079.1]
GT9
  CjjRM3196_1162 (WaaF) [ALF93813.1]
  CjjRM3196_1150 (WaaC) [ALF93802.1]
GT19
  CjjRM3196_0275 (LpxB) [ALF92972.1]
GT28
  CjjRM3196_1059 (MurG) [ALF93711.1]
GT30
  CjjRM3196_0675 (KdtA) [ALF93350.1]
GT42
  CjjRM3196_1156 (CstII) [ALF93807.1]
GT51
  CjjRM3196_0488 (PbpA) [ALF93173.1]
GT66
  CjjRM3196_1143 (PglB) [ALF93795.1]
GT107+GT107
  CjjRM3196_1414 (KpsC) [ALF94056.1]
GT111+GT8
  CjjRM3196_1436 [ALF94078.1]
GT119
  CjjRM3196_1296 (RodA) [ALF93945.1]
  CjjRM3196_1058 (FtsW) [ALF93710.1]
GTnc
  CjjRM3196_1329 [ALF93976.1]
  CjjRM3196_1444 [ALF94086.1]
CE11
  CjjRM3196_0133 (LpxC) [ALF92835.1]